MapMan bin: Protein modification > phosphorylation > protein kinase (ULK)
Species: Calamus simplicifolius
Database: MapMan bin assignment (PLAZA 5.0)
Identifier: 18.4.17
Parent bin: Protein modification > phosphorylation

Genes assigned to this bin (9):
CALSI_Maker00042067, CALSI_Maker00014409, CALSI_Maker00003453, CALSI_Maker00000678, CALSI_Maker00035966, CALSI_Maker00005287, CALSI_Maker00005746, CALSI_Maker00013978, CALSI_Maker00017616
